RNA processing > RNA surveillance > exosome complex > EXO9 core complex > component RRP41
Quercus lobata, MapMan bin assignment (PLAZA 5.0)

Identifier: 16.4.1.1.2
Parent bin: RNA processing > RNA surveillance > exosome complex > EXO9 core complex

Genes assigned to this bin (1):
- RRP41 (3'-5'-exoribonuclease family protein)
